Pathway: Propanoate metabolism - Oxynema acuminatum
KEGG pathway oac00640
Organism: Oxynema acuminatum (Prokaryotes > Bacteria > Cyanobacteriota > Oxynema)
Derived from the reference map by orthology, which does not show that the pathway is active here.
Class: Metabolism > Carbohydrate metabolism

[Reactions]
Oxaloacetate + Propanoyl-CoA <=> 2-Methylcitrate. 2-Methylcitrate + CoA <=> Propanoyl-CoA + Oxaloacetate + H2O (R00931, EC 2.3.3.5). Catalysed by 2-methylcitrate synthase: Oscil6304_2990.
(Z)-But-2-ene-1,2,3-tricarboxylate <=> (2S,3R)-3-Hydroxybutane-1,2,3-tricarboxylate. (2S,3R)-3-Hydroxybutane-1,2,3-tricarboxylate <=> (Z)-But-2-ene-1,2,3-tricarboxylate + H2O (R04425, EC 4.2.1.99). Catalysed by aconitate hydratase 2 / 2-methylisocitrate dehydratase: Oscil6304_4975.
Propanoyl-CoA <=> Propionyladenylate. Propionyladenylate + CoA <=> AMP + Propanoyl-CoA (R00926, EC 6.2.1.1). Catalysed by acetyl-CoA synthetase: Oscil6304_2513.
Propionyladenylate <=> Propanoate. ATP + Propanoate <=> Diphosphate + Propionyladenylate (R01354, EC 6.2.1.1). Catalysed by acetyl-CoA synthetase: Oscil6304_2513.
2-Oxobutanoate <=> Propanoyl-CoA. 2-Oxobutanoate + CoA <=> Propanoyl-CoA + Formate (R06987, EC 2.3.1.54). Catalysed by formate C-acetyltransferase: Oscil6304_5338.
Enzyme N6-(dihydrolipoyl)lysine => Enzyme N6-(lipoyl)lysine. Enzyme N6-(dihydrolipoyl)lysine + NAD+ <=> Enzyme N6-(lipoyl)lysine + NADH + H+ (R07618, EC 1.8.1.4). Catalysed by dihydrolipoyl dehydrogenase: Oscil6304_1602.
Propanoate <=> Propanoyl phosphate. ATP + Propanoate <=> ADP + Propanoyl phosphate (R01353, EC 2.7.2.1). Catalysed by acetate kinase: Oscil6304_5660.
beta-Alanine <=> 3-Oxopropanoate. beta-Alanine + 2-Oxoglutarate <=> 3-Oxopropanoate + L-Glutamate (R00908, EC 2.6.1.19). Catalysed by 4-aminobutyrate aminotransferase: Oscil6304_3203.
Acetyl-CoA => Malonyl-CoA. ATP + Acetyl-CoA + HCO3- <=> ADP + Orthophosphate + Malonyl-CoA (R00742, EC 6.4.1.2). Catalysed by acetyl-CoA carboxylase, biotin carboxylase subunit: Oscil6304_0004; acetyl-CoA carboxylase carboxyl transferase subunit alpha: Oscil6304_2072; acetyl-CoA carboxylase carboxyl transferase subunit beta: Oscil6304_2842; acetyl-CoA carboxylase biotin carboxyl carrier protein: Oscil6304_0608.
Succinate <=> Succinyl-CoA. ATP + Succinate + CoA <=> ADP + Orthophosphate + Succinyl-CoA (R00405, EC 6.2.1.5). Catalysed by succinyl-CoA synthetase alpha subunit: Oscil6304_2438; succinyl-CoA synthetase beta subunit: Oscil6304_2437.
2-Hydroxybutanoic acid <=> 2-Oxobutanoate. 2-Hydroxybutanoic acid + NAD+ <=> 2-Oxobutanoate + NADH + H+ (R01000, EC 1.1.1.27). Catalysed by L-lactate dehydrogenase: Oscil6304_5299.
